# Cysteine and methionine metabolism - Fusobacterium varium
KEGG pathway fva00270
Organism: Fusobacterium varium (Prokaryotes > Bacteria > Fusobacteriota > Fusobacterium)
Genes are placed on KEGG's reference pathway by orthology. The organism may not use every step.
Class: Metabolism > Amino acid metabolism

Methionine salvage pathway (module M00034, partly present)
(1) L-Methionine => S-Adenosyl-L-methionine. Orthophosphate + Diphosphate + S-Adenosyl-L-methionine <=> ATP + L-Methionine + H2O (R00177, EC 2.5.1.6). Catalysed by S-adenosylmethionine synthetase: metK (FV113G1_25120).
(2) S-Adenosyl-L-methionine => S-Adenosylmethioninamine. S-Adenosyl-L-methionine + H+ <=> S-Adenosylmethioninamine + CO2 (R00178, EC 4.1.1.50). Catalysed by S-adenosylmethionine decarboxylase: FV113G1_35370.
(3) S-Adenosylmethioninamine => 5'-Methylthioadenosine. Reaction R01920. No gene is listed for this step.
(4) 5'-Methylthioadenosine => 5-Methylthio-D-ribose. 5'-Methylthioadenosine + H2O <=> Adenine + 5-Methylthio-D-ribose (R01401, EC 3.2.2.9). Catalysed by adenosylhomocysteine nucleosidase: FV113G1_14140, FV113G1_15250, FV113G1_25110.
(5) 5-Methylthio-D-ribose => S-Methyl-5-thio-D-ribose 1-phosphate. ATP + 5-Methylthio-D-ribose <=> ADP + S-Methyl-5-thio-D-ribose 1-phosphate (R04143, EC 2.7.1.100). Catalysed by 5-methylthioribose kinase: mtnK (FV113G1_03070).
  Alternative to steps 4-5: 5'-Methylthioadenosine => S-Methyl-5-thio-D-ribose 1-phosphate. 5'-Methylthioadenosine + Orthophosphate <=> Adenine + S-Methyl-5-thio-D-ribose 1-phosphate (R01402, EC 2.4.2.28). Catalysed by purine-nucleoside/S-methyl-5'-thioadenosine phosphorylase / adenosine deaminase: FV113G1_31700.
(6) S-Methyl-5-thio-D-ribose 1-phosphate <=> S-Methyl-5-thio-D-ribulose 1-phosphate (R04420, EC 5.3.1.23). Catalysed by methylthioribose-1-phosphate isomerase: mtnA (FV113G1_03060).
(7) S-Methyl-5-thio-D-ribulose 1-phosphate => 2,3-Diketo-5-methylthiopentyl-1-phosphate. Reaction R07392. No gene is listed for this step.
(8) 2,3-Diketo-5-methylthiopentyl-1-phosphate => 2-Hydroxy-3-keto-5-methylthiopentenyl-1-phosphate. Reaction R07393. No gene is listed for this step.
(9) 2-Hydroxy-3-keto-5-methylthiopentenyl-1-phosphate => 1,2-Dihydroxy-5-(methylthio)pent-1-en-3-one. Reaction R07394. No gene is listed for this step.
(10) 1,2-Dihydroxy-5-(methylthio)pent-1-en-3-one => 4-Methylthio-2-oxobutanoic acid. Reaction R07364. No gene is listed for this step.
(11) 4-Methylthio-2-oxobutanoic acid => L-Methionine. 4-Methylthio-2-oxobutanoic acid + L-Glutamate <=> L-Methionine + 2-Oxoglutarate (R07396, EC 2.6.1.57). Catalysed by aromatic-amino-acid transaminase: FV113G1_13880.

Methionine biosynthesis, aspartate => homoserine => methionine (module M00017, partly present)
(1) L-Aspartate => 4-Phospho-L-aspartate. ATP + L-Aspartate <=> ADP + 4-Phospho-L-aspartate (R00480, EC 2.7.2.4). Catalysed by aspartate kinase: yclM (FV113G1_16240), lysC (FV113G1_08700).
(2) 4-Phospho-L-aspartate => L-Aspartate 4-semialdehyde. L-Aspartate 4-semialdehyde + Orthophosphate + NADP+ <=> 4-Phospho-L-aspartate + NADPH + H+ (R02291, EC 1.2.1.11). Catalysed by aspartate-semialdehyde dehydrogenase: asd (FV113G1_16250).
(3) L-Aspartate 4-semialdehyde <=> L-Homoserine. L-Homoserine + NAD+ <=> L-Aspartate 4-semialdehyde + NADH + H+ (R01773, EC 1.1.1.3). Catalysed by homoserine dehydrogenase: hom (FV113G1_16230). Alternatively: L-Homoserine + NADP+ <=> L-Aspartate 4-semialdehyde + NADPH + H+ (R01775, EC 1.1.1.3). Catalysed by homoserine dehydrogenase: hom.
(4) L-Homoserine <=> O-Succinyl-L-homoserine. Reaction R01777. No gene is listed for this step.
(5) O-Succinyl-L-homoserine => L-Cystathionine. Reaction R03260. No gene is listed for this step.
(6) From the product of step 3: L-Homoserine => O-Phospho-L-homoserine. ATP + L-Homoserine <=> ADP + O-Phospho-L-homoserine (R01771, EC 2.7.1.39). Catalysed by homoserine kinase: thrB (FV113G1_16210).
(7) O-Phospho-L-homoserine => L-Cystathionine. Reaction R13363. No gene is listed for this step.
(8) L-Cystathionine => L-Homocysteine. L-Cystathionine + H2O <=> L-Homocysteine + Ammonia + Pyruvate (R01286, EC 4.4.1.13). Catalysed by cysteine-S-conjugate beta-lyase: FV113G1_05220, FV113G1_15150, FV113G1_07020, FV113G1_33180, FV113G1_26160, FV113G1_21140.
(9) L-Homocysteine => L-Methionine. 5-Methyltetrahydrofolate + L-Homocysteine <=> Tetrahydrofolate + L-Methionine (R00946, EC 2.1.1.13). Catalysed by 5-methyltetrahydrofolate--homocysteine methyltransferase: FV113G1_25040.

Cysteine biosynthesis, methionine => cysteine (module M00609, partly present)
(1) L-Methionine => S-Adenosyl-L-methionine. Reaction R00177 (metK), as in step 1 of module M00034.
(2) S-Adenosyl-L-methionine => S-Adenosyl-L-homocysteine. Reaction R10404. No gene is listed for this step.
(3) S-Adenosyl-L-homocysteine => S-Ribosyl-L-homocysteine. S-Adenosyl-L-homocysteine + H2O <=> S-Ribosyl-L-homocysteine + Adenine (R00194, EC 3.2.2.9). Catalysed by adenosylhomocysteine nucleosidase: FV113G1_14140, FV113G1_15250, FV113G1_25110.
(4) S-Ribosyl-L-homocysteine => L-Homocysteine. Reaction R01291. No gene is listed for this step.
(5) L-Homocysteine => L-Cystathionine. Reaction R10305. No gene is listed for this step.
(6) L-Cystathionine <=> L-Cysteine. L-Cystathionine + H2O <=> L-Cysteine + Ammonia + 2-Oxobutanoate (R01001, EC 4.4.1.1). Catalysed by cystathionine gamma-lyase / homocysteine desulfhydrase: FV113G1_02250.

Further reactions
  L-Methionine => Methanethiol. L-Methionine + H2O <=> Methanethiol + Ammonia + 2-Oxobutanoate (R00654, EC 4.4.1.11). Catalysed by methionine-gamma-lyase: FV113G1_30660, FV113G1_33160, FV113G1_21160, FV113G1_04630.
  2-Oxobutanoate <=> (S)-2-Aminobutanoate. (S)-2-Aminobutanoate + 2-Oxoglutarate <=> 2-Oxobutanoate + L-Glutamate (R10991, EC 2.6.1.42). Catalysed by branched-chain amino acid aminotransferase: FV113G1_03760.
  L-Cysteine <=> Pyruvate. L-Cysteine + H2O <=> Hydrogen sulfide + Pyruvate + Ammonia (R00782, EC 4.4.1.1, 4.4.1.13). Catalysed by cysteine-S-conjugate beta-lyase: FV113G1_05220, FV113G1_15150, FV113G1_07020, FV113G1_33180, FV113G1_26160, FV113G1_21140; cystathionine gamma-lyase / homocysteine desulfhydrase: FV113G1_02250.
  3-Sulfino-L-alanine => 3-Sulfinylpyruvate. 3-Sulfino-L-alanine + 2-Oxoglutarate <=> 3-Sulfinylpyruvate + L-Glutamate (R02619, EC 2.6.1.1). Catalysed by aspartate aminotransferase: aspC (FV113G1_10970).
  L-Cysteine <=> Mercaptopyruvate. L-Cysteine + 2-Oxoglutarate <=> Mercaptopyruvate + Glutamate (R00896, EC 2.6.1.1). Catalysed by aspartate aminotransferase: aspC.
  L-Cysteate <=> 3-Sulfopyruvate. L-Cysteate + 2-Oxoglutarate <=> 3-Sulfopyruvate + L-Glutamate (R02433, EC 2.6.1.1). Catalysed by aspartate aminotransferase: aspC.
  L-Cysteine <=> D-Cysteine (R00903, EC 5.1.1.10). Catalysed by amino-acid racemase: FV113G1_33500.
  D-Cysteine => Pyruvate. D-Cysteine + H2O <=> Hydrogen sulfide + Ammonia + Pyruvate (R01874, EC 4.4.1.15). Catalysed by D-cysteine desulfhydrase: FV113G1_15180, FV113G1_27950.
  L-Cystine => Thiocysteine. L-Cystine + H2O <=> Pyruvate + Ammonia + Thiocysteine (R02408, EC 4.4.1.1, 4.4.1.13). Catalysed by cysteine-S-conjugate beta-lyase: FV113G1_05220, FV113G1_15150, FV113G1_07020, FV113G1_33180, FV113G1_26160, FV113G1_21140; cystathionine gamma-lyase / homocysteine desulfhydrase: FV113G1_02250.
  L-Serine => Dehydroalanine. L-Serine <=> Dehydroalanine + H2O (R00590, EC 4.3.1.17). Catalysed by L-serine dehydratase: FV113G1_11680, FV113G1_00120, FV113G1_00810.
  3-Phosphonooxypyruvate <=> 3-Phospho-D-glycerate. 3-Phospho-D-glycerate + NAD+ <=> 3-Phosphonooxypyruvate + NADH + H+ (R01513, EC 1.1.1.95). Catalysed by D-3-phosphoglycerate dehydrogenase / 2-oxoglutarate reductase: FV113G1_28190.
  L-Methionine S-oxide => L-Methionine. L-Methionine + Thioredoxin disulfide + H2O <=> L-Methionine S-oxide + Thioredoxin (R02025, EC 1.8.4.14). Catalysed by L-methionine (R)-S-oxide reductase: FV113G1_15990.
